LOC107426561 targets
Ziziphus jujuba, PlantRegMap

Product: transcription factor PIF1
Method: promoter scan with the factor's binding motif, no further support

Genes with the motif in their promoter (1230):
LOC107409463, LOC107431023, LOC107412954, LOC107415818, LOC107404716, LOC107418557, LOC107435323, LOC107418309, LOC107431317, LOC107413330, LOC107410896, LOC107412207, LOC107412071, LOC107407714, LOC107404725, LOC107419800, LOC107420954, LOC107414900, LOC107408981, LOC107412171, LOC107406247, LOC107420506, LOC107417485, LOC107425278, LOC107415214,
LOC107413099, LOC107426988, LOC107434946, LOC107434002, LOC107431794, LOC107424349, LOC107403502, LOC107411417, LOC107415439, LOC107412907, LOC107422261, LOC107426775, LOC107428810, LOC107432851, LOC107427635, LOC107415591, LOC107408319, LOC107419287, LOC107434798, LOC107418026, LOC107419861, LOC107421939, LOC107429972, LOC107407297, LOC107405135,
LOC107408661, LOC107435044, LOC107415265, LOC107424125, LOC107431934, LOC107406138, LOC107405783, LOC107410233, LOC107432342, LOC107425911, LOC107404210, LOC107407393, LOC107424228, LOC107404750, LOC107403575, LOC107418873, LOC107434693, LOC107406690, LOC107432264, LOC107424512, LOC107415832, LOC107433851, LOC107410672, LOC107404500, LOC107414011,
LOC107416200, LOC107414422, LOC107405940, LOC107406621, LOC107433860, LOC107434253, LOC107405139, LOC107424780, LOC107412090, LOC107406701, LOC107414871, LOC107429413, LOC107412938, LOC107419288, LOC107413373, LOC107434704, LOC107433046, LOC107423143, LOC107417720, LOC107435918, LOC107418607, LOC107432570, LOC107432852, LOC107410824, LOC107432484,
LOC107422313, LOC107408219, LOC107432822, LOC107409610, LOC107423619, LOC107429603, LOC107428036, LOC107410225, LOC107407493, LOC107435040, LOC107404197, LOC107406276, LOC107423936, LOC107417376, LOC107422380, LOC107413619, LOC107407328, LOC107417108, LOC107417264, LOC107429445, LOC107424654, LOC107423161, LOC107434248, LOC107416840, LOC107425843,
LOC107415225, LOC107427862, LOC107404396, LOC107430487, LOC107430889, LOC107426610, LOC107433194, LOC107414684, LOC107410713, LOC107422780, LOC107427026, LOC107420106, LOC107428932, LOC107405479, LOC107417558, LOC107432099, LOC107415473, LOC107406795, LOC107415167, LOC107432001, LOC107432572, LOC107418452, LOC107405512, LOC107429088, LOC107415680,
LOC107432817, LOC107434990, LOC107417400, LOC107424822, LOC107433507, LOC107435786, LOC107428316, LOC107408218, LOC107419225, LOC107408396, LOC107407620, LOC107435222, LOC107406839, LOC107433525, LOC107434049, LOC107405529, LOC107426786, LOC107405373, LOC107414917, LOC107420490, LOC107427551, LOC107418900, LOC107423878, LOC107412875, LOC107404826,
LOC107431962, LOC107412366, LOC107415825, LOC107407691, LOC107404208, LOC107427228, LOC107406133, LOC107416186, LOC107417593, LOC107434135, LOC107417791, LOC107431440, LOC107433798, LOC107422945, LOC107429275, LOC107433866, LOC107424448, LOC107424037, LOC107422700, LOC107434316, LOC107421307, LOC107433291, LOC107432307, LOC107424669, LOC107430312,
LOC107428369, LOC107405732, LOC107431363, LOC107405530, LOC107416526, LOC107412376, LOC107431738, LOC107424514, LOC107416939, TRNAR-UCG, LOC107406961, LOC107418019, LOC107414509, LOC107432821, LOC107435039, LOC107407160, LOC107417053, LOC107430237, LOC107416155, LOC107431947, LOC107407127, LOC107430875, LOC107414074, LOC107410717, LOC107411932,
LOC107406235, LOC107418321, LOC107414434, LOC107406554, LOC107412848, LOC107409210, LOC107428349, LOC107431457, LOC107419227, LOC107420431, LOC107429569, LOC107408762, LOC107418313, LOC107417616, LOC107417684, LOC107414010, LOC107431355, LOC107417304, LOC107418486, LOC107410957, LOC107419369, LOC107432546, LOC107407932, LOC107424933, LOC107404146,
LOC107419775, LOC107431482, LOC107411130, LOC107420389, LOC107424350, LOC107403353, LOC107408460, LOC107404172, LOC107426161, LOC107411402, LOC107410667, LOC107404313, LOC107431342, LOC107419943, LOC107423726, LOC107418631, LOC107433274, LOC107428125, LOC107414099, LOC107417997, LOC107426081, LOC107418245, LOC107433346, LOC107418227, LOC107434961,
LOC107423128, LOC107406530, LOC107408646, LOC107426340, LOC107404395, LOC107406520, LOC107429909, LOC107416078, LOC107413764, LOC107419231, LOC107412488, LOC107405322, LOC107435190, LOC107427008, LOC107435620, LOC107417488, LOC107429570, LOC107427018, LOC107410920, LOC107411293, LOC107426877, LOC107406832, LOC107406932, LOC107414878, LOC107435036,
LOC107407112, LOC107405791, LOC107416806, LOC107420674, LOC107435780, LOC107426341, LOC107408845, LOC107407715, LOC107429175, LOC107419978, LOC107418525, LOC107431186, LOC107421668, LOC107425216, LOC107429340, LOC107410494, LOC107405222, LOC107426498, LOC107429605, LOC107419939, LOC107411101, LOC107419844, LOC107421700, LOC107434928, LOC107410430,
LOC107408971, LOC107423007, LOC107434118, LOC107425993, LOC107426333, LOC107409185, LOC107413293, LOC107417926, LOC107431945, LOC107405895, LOC107427212, LOC107433698, LOC107409160, LOC107413299, LOC107434871, LOC107406481, LOC107413963, LOC107432271, LOC107407230, LOC107415064, LOC107408854, LOC107427837, LOC107404552, LOC107406412, LOC107435548,
LOC107428567, LOC107414475, LOC107404470, LOC107405252, LOC107421397, LOC107428317, LOC107407431, LOC107410629, LOC107420769, LOC107424726, LOC107415058, LOC107424285, LOC107403624, LOC107422883, LOC107418524, LOC107434198, LOC107414777, LOC107421068, LOC107404833, LOC107434115, LOC107422508, LOC107409631, LOC107423835, LOC107425550, LOC107404758,
LOC107408579, LOC107426750, LOC107426297, LOC107412587, LOC107423651, LOC107430521, LOC107408688, LOC107422099, LOC107434109, LOC107404164, LOC107423275, LOC107420188, LOC107411179, LOC107433264, LOC107406762, LOC107435567, LOC107420395, LOC107426048, LOC107428962, LOC107419309, LOC107418414, LOC107435267, LOC107415015, LOC107427839, LOC107429846,
LOC107406793, LOC107433103, LOC107408142, LOC107412096, LOC107433611, LOC107403611, LOC107425197, LOC107421516, LOC107424572, LOC107423837, LOC107418958, LOC107433142, LOC107431588, LOC107406739, LOC107409400, LOC107432130, LOC107416442, LOC107415033, LOC107427672, LOC107406953, LOC107412815, LOC107429579, LOC107415728, LOC107408278, LOC107415438,
LOC107405696, LOC107426111, LOC107412124, LOC107416744, LOC107423644, LOC107430982, LOC107407331, LOC107412224, LOC107426975, LOC107425267, LOC107413210, LOC107406627, LOC107410316, TRNAK-CUU, LOC107427133, LOC107428498, LOC107413121, LOC107418968, LOC107435505, LOC107427918, LOC107408756, LOC107428305, LOC107410819, LOC107427964, LOC107409158,
LOC107409300, LOC107425869, LOC107421782, LOC107425436, LOC107428722, LOC107404168, LOC107410605, LOC107422561, LOC107430392, LOC107404736, LOC107418612, LOC107427501, LOC107434374, LOC107429895, LOC107426632, LOC107426143, LOC107414458, LOC107424025, LOC107415085, LOC107428823, LOC107409578, LOC107417415, LOC107423142, LOC107403556, LOC107406177,
LOC107403509, LOC107408495, LOC107429583, LOC107434061, LOC107429563, LOC107409428, LOC107423004, LOC107426127, LOC107422314, LOC107408978, LOC107404975, LOC107417670, LOC107432360, LOC107423106, LOC107429686, LOC107427614, LOC107406809, LOC107417036, LOC107408545, LOC107430090, LOC107410950, LOC107408068, LOC107418318, LOC107414260, LOC107431527,
LOC107427962, LOC107423735, LOC107404016, LOC107414812, LOC107413361, LOC107412481, LOC107424579, LOC107432560, LOC107406078, LOC107410537, LOC107410848, LOC107426416, LOC107412899, LOC107410613, LOC107412541, LOC107406411, LOC107416549, LOC107406912, LOC107432654, LOC107430197, LOC107404940, LOC107420219, LOC107428534, LOC107405561, LOC107403945,
LOC107411404, LOC107433855, LOC107426187, LOC107424493, LOC107403386, LOC107432178, LOC107432351, LOC107425194, LOC107421274, LOC107422242, LOC107416556, LOC107426102, LOC107429573, LOC107421704, LOC107407916, LOC107429600, LOC107429416, LOC107408724, LOC107420045, LOC107428193, LOC107420024, LOC107414319, LOC107417932, LOC107431150, LOC107412862,
LOC107405400, LOC107426375, LOC107433719, LOC107431281, LOC107417335, LOC107417622, LOC107427649, LOC107408318, LOC107423791, LOC107404379, LOC107430880, LOC107422613, LOC107421468, LOC107407231, LOC107410839, LOC107430598, LOC107413528, LOC107412122, LOC107423173, LOC107416210, LOC107404996, LOC107404467, LOC107434926, LOC107416535, LOC107418290,
LOC107413585, LOC107412035, LOC107404554, LOC107403771, LOC107424065, LOC107412496, LOC107415227, LOC107425560, LOC107428420, LOC107427868, LOC107427795, LOC107429596, LOC107432034, LOC107409182, LOC107422240, LOC107420254, LOC107421160, LOC107422674, LOC107411536, LOC107429407, LOC107408236, LOC107416610, LOC107418776, LOC107422331, LOC107409453,
LOC107408844, LOC107420274, LOC107424364, LOC107429080, LOC107427504, LOC107410870, LOC107413378, LOC107435515, LOC107416790, LOC107422253, LOC107419487, LOC107423972, LOC107434001, LOC107407149, LOC107404835, LOC107434128, LOC107413890, LOC107404734, LOC107407352, LOC107411550, LOC107424970, LOC107427577, LOC107421182, LOC107419370, LOC107418234,
LOC107413706, LOC107434440, LOC107417550, LOC107405396, LOC107406931, LOC107409205, LOC107403652, LOC107430989, LOC107417876, LOC107415023, LOC107425245, LOC107409098, LOC107429709, LOC107414802, LOC107430576, LOC107416116, LOC107435788, LOC107419488, LOC107404039, LOC107435192, LOC107403691, LOC107416161, LOC107426387, LOC107430511, LOC107416557,
LOC107435873, LOC107418505, LOC107425193, LOC107432901, LOC107415558, LOC107430962, LOC107430805, LOC107428538, LOC107412771, LOC107433314, LOC107432802, LOC107408162, LOC107425713, LOC107424702, LOC107421711, LOC107426623, LOC107429547, LOC107403362, LOC107426917, LOC107422686, LOC107420782, LOC107422679, LOC107424464, LOC107405846, LOC107406484,
LOC107430588, LOC107414705, LOC107435412, LOC107433054, LOC107408703, LOC107428303, LOC107422711, LOC107416394, LOC107425852, LOC107408628, LOC107418099, LOC107435341, LOC107403594, LOC107405764, LOC107406767, LOC107432915, LOC107413980, LOC107413578, LOC107423193, LOC107416562, LOC107419686, LOC107413406, LOC107419779, LOC107434715, LOC107403397,
LOC107421363, LOC107434930, LOC107429776, LOC107415994, LOC107434230, LOC107419806, LOC107429592, LOC107421177, LOC107421592, LOC107426091, LOC107408444, LOC107412034, LOC107435850, TRNAQ-UUG, LOC107406041, LOC107433840, LOC107415580, LOC107405010, LOC107405513, LOC107414589, LOC107407102, LOC107419361, LOC107418893, LOC107426939, LOC107424725,
LOC107431314, LOC107415817, LOC107405154, LOC107426526, LOC107420223, LOC107416027, LOC107424610, LOC107417494, LOC107412920, LOC107423055, LOC107425595, LOC107433992, LOC107432490, LOC107425798, LOC107404731, LOC107430037, LOC107434840, LOC107411368, LOC107411203, LOC107433685, LOC107428848, LOC107421107, LOC107412816, LOC107432055, LOC107422622,
LOC107416066, LOC107435948, LOC107419486, LOC107417874, LOC107408825, LOC107428264, LOC107418702, LOC107424443, LOC107430463, LOC107409066, LOC107434244, LOC107422070, LOC107423353, LOC107408917, LOC107415927, LOC107418000, LOC107406617, LOC107423928, LOC107426738, LOC107418694, LOC107417561, LOC107417517, LOC107435968, LOC107406721, LOC107410916,
LOC107406353, LOC107428159, LOC107431765, LOC107425227, LOC107416392, LOC107432168, LOC107433717, LOC107427963, LOC107405263, LOC107434512, LOC107417751, LOC107414067, LOC107433937, LOC107416296, LOC107419060, LOC107418314, LOC107435349, LOC107432531, LOC107407972, LOC107420221, LOC107429883, LOC107411139, LOC107415052, LOC107429312, LOC107432917,
LOC107407728, LOC107412000, LOC107419596, LOC107426139, LOC107431890, LOC107423053, LOC107410782, LOC107422006, LOC107422956, LOC107428010, LOC107408580, LOC107415764, LOC107410325, LOC107435387, LOC107415155, LOC107424999, LOC107419941, LOC107425717, LOC107418249, LOC107429638, LOC107424440, LOC107429241, LOC107410028, LOC107427573, LOC107433919,
LOC107422197, LOC107413904, LOC107411401, LOC107431065, LOC107408826, LOC107406056, LOC107407990, LOC107430003, LOC107405774, LOC107429435, LOC107428174, LOC107418422, LOC107412429, LOC107413734, LOC107424117, LOC107425513, LOC107413426, LOC107403903, LOC107429473, LOC107415564, LOC107425037, LOC107423626, LOC107421028, LOC107425233, LOC107416340,
LOC107415955, LOC107417785, LOC107404825, LOC107403964, LOC107421318, LOC107419144, LOC107429826, LOC107413597, LOC107407123, LOC107417843, LOC107432057, LOC107422069, LOC107431381, LOC107419839, LOC107419894, LOC107406319, LOC107435609, LOC107418311, LOC107419490, LOC107420659, LOC107416889, LOC107427981, LOC107408986, LOC107414108, LOC107407875,
LOC107425381, LOC107432369, LOC107420225, LOC107430591, LOC107412569, LOC107421155, LOC107408722, LOC107412223, LOC107431087, LOC107420399, LOC107426841, LOC107426355, LOC107403682, LOC107405492, LOC107411161, LOC107406483, LOC107431786, LOC107415844, LOC107427854, LOC107429879, LOC107406843, LOC107405109, LOC107435524, LOC107429519, LOC107414072,
LOC107414668, LOC107429440, LOC107432471, LOC107418127, LOC107429571, LOC107434886, LOC107419508, LOC107418519, LOC107415740, LOC107430313, LOC107407099, LOC107411091, LOC107427035, LOC107435549, LOC107419730, LOC107407054, LOC107431425, LOC107418328, LOC107416611, LOC107423926, LOC107406120, LOC107421866, LOC107419586, LOC107422577, LOC107408835,
LOC107425305, LOC107426809, LOC107425370, LOC107427587, LOC107426065, LOC107413731, LOC107424965, LOC107428302, LOC107416749, LOC107406921, LOC107435774, LOC107410941, LOC107417223, LOC107421071, LOC107424119, LOC107430434, LOC107424080, LOC107421608, LOC107432782, LOC107412714, LOC107435956, LOC107420015, LOC107407692, LOC107409850, LOC107416253,
LOC107420555, LOC107409055, LOC107422607, LOC107422138, LOC107429629, LOC107430414, LOC107420266, LOC107431610, LOC107408086, LOC107409204, LOC107415231, LOC107417252, LOC107411021, LOC107412789, LOC107412370, LOC107403471, LOC107434727, LOC107425719, LOC107405151, LOC107405024, LOC107424384, LOC107423355, LOC107432016, LOC107433096, LOC107431885,
LOC107435521, LOC107403361, LOC107412989, LOC107412267, LOC107424615, LOC107407904, LOC107430452, LOC107416869, LOC107407302, LOC107430159, LOC107431322, LOC107413806, LOC107412618, LOC107434703, TRNAM-CAU, LOC107420513, LOC107423505, LOC107434861, LOC107426900, LOC107410987, LOC107411916, LOC107426003, LOC107423687, LOC107434626, LOC107413302,
LOC107413244, LOC107412379, LOC107418446, LOC107428712, LOC107413979, LOC107422981, LOC107425837, LOC107419062, LOC107404540, LOC107415371, LOC107432757, LOC107416181, LOC107433010, LOC107427582, LOC107424129, LOC107432233, LOC107433518, LOC107412510, LOC107431218, LOC107435942, LOC107404927, LOC107432584, LOC107421803, LOC107422699, LOC107416501,
LOC107420134, LOC107432765, LOC107426299, LOC107405486, LOC107404760, LOC107433827, LOC107405023, LOC107430611, LOC107408443, LOC107422682, LOC107412406, LOC107418680, LOC107432111, LOC107429820, LOC107420889, LOC107409476, LOC107429559, LOC107431041, LOC107429410, LOC107414002, LOC107405883, LOC107426979, LOC107406324, LOC107404864, LOC107412663,
LOC107420149, LOC107431106, LOC107404173, LOC107403443, LOC107414745, LOC107433859, LOC107429178, LOC107412817, LOC107408911, LOC107417898, LOC107405403, LOC107427727, LOC107405689, LOC107406010, LOC107432131, LOC107431643, LOC107413195, LOC107424632, LOC107419781, LOC107420358, LOC107416431, LOC107412232, LOC107411027, LOC107421951, LOC107406023,
LOC107419093, LOC107409131, LOC107431079, LOC107416447, LOC107424644, LOC107418662, LOC107422654, LOC107434438, LOC107409387, LOC107406850, LOC107404659, LOC107427137, LOC107404972, LOC107428719, LOC107408485, LOC107415614, LOC107419626, LOC107412619, LOC107412291, LOC107423484, LOC107406609, LOC107424661, LOC107428487, LOC107406544, LOC107435174,
LOC107415186, LOC107415289, LOC107424237, LOC107424430, LOC107404468, LOC107423857, LOC107405215, LOC107408295, LOC107404348, LOC107419333, LOC107429319, LOC107432496, LOC107408670, LOC107435007, LOC107411126, LOC107421480, LOC107432883, LOC107412331, LOC107433694, LOC107416249, LOC107423518, LOC107425134, LOC107421306, LOC107434927, LOC107416761,
LOC107433982, LOC107427984, LOC107406307, LOC107429799, LOC107413929, LOC107422451, LOC107427016, LOC107408901, LOC107418611, LOC107433168, LOC107405356, LOC107405731, LOC107424494, LOC107404098, LOC107422955, LOC107412293, LOC107404657, LOC107410483, LOC107431072, LOC107413362, LOC107429098, TRNAQ-CUG, LOC107423507, LOC107422200, LOC107411913,
LOC107431109, LOC107420370, LOC107415554, LOC107421981, LOC107424815, LOC107418978, LOC107403392, LOC107428339, LOC107422210, LOC107408955, LOC107429572, LOC107417039, LOC107407362, LOC107429454, LOC107408812, LOC107423937, LOC107405004, LOC107408973, LOC107407425, LOC107433998, LOC107415150, LOC107414985, LOC107435338, LOC107434942, LOC107405223,
LOC107433064, LOC107427990, LOC107420928, LOC107418498, LOC107435558, LOC107418540, LOC107435538, LOC107416417, LOC107419020, LOC107417626, LOC107406771, LOC107421515, LOC107415435, LOC107429317, LOC107421575, LOC107434836, LOC107421138, LOC107431679, LOC107407690, LOC107427336, LOC107415001, LOC107426824, LOC107434397, LOC107428040, LOC107421728,
LOC107434964, LOC107431419, LOC107433368, LOC107424366, LOC107413515, LOC107417155, LOC107419451, LOC107427886, LOC107410708, LOC107425748, LOC107415926, LOC107434796, LOC107405494, LOC107410321, LOC107429361, LOC107407955, LOC107423582, LOC107424945, LOC107435320, LOC107419614, LOC107407303, LOC107418355, LOC107421472, LOC107426154, LOC107415641,
LOC107432777, LOC107422102, LOC107425673, LOC107419717, LOC107403380
